Organism: Mus musculus
Source: Rat Genome Database disease ontology annotations
Evidence codes: ISO sequence orthology

Genes annotated directly (13):
- Bad (BCL2-associated agonist of cell death): treatment, ISO PMID:23643992
- Bdnf (brain derived neurotrophic factor): treatment, ISO PMID:24361987
- Becn1 (beclin 1, autophagy related): treatment, ISO PMID:25374587
- Cdk5 (cyclin dependent kinase 5): treatment, ISO PMID:25301568
- Cdk5r1 (cyclin dependent kinase 5, regulatory subunit 1): treatment, ISO PMID:25301568
- Creb1 (cAMP responsive element binding protein 1): treatment, ISO PMID:17368520; ISO PMID:29310813
- Cxcl12 (C-X-C motif chemokine ligand 12): ISO PMID:27760212
- Cxcr4 (C-X-C motif chemokine receptor 4): ISO PMID:27760212
- Gapdh (glyceraldehyde-3-phosphate dehydrogenase): treatment, ISO PMID:30195603
- Hspa5 (heat shock protein family A (Hsp70) member 5): treatment, ISO PMID:24463125
- Proc (protein C): treatment, ISO PMID:10903607
- Siah1a (siah E3 ubiquitin protein ligase 1A): treatment, ISO PMID:30195603
- Tlr4 (toll-like receptor 4): ISO PMID:27760212

Disease: Spinal Cord Reperfusion Injury
Adverse functional, metabolic, or structural changes in ischemic tissues resulting from the restoration of blood flow to the spinal cord, including swelling; hemorrhage; necrosis; and damage from free radicals.
Identifier: DOID:9002138
Synonyms: spinal cord ischemia-reperfusion injury
Parent terms: is a Reperfusion Injury; is a Spinal Cord Ischemia
